Organism: Solanum tuberosum
Source: MapMan bin assignment (Mercator4 v7, UniTato)

Genes assigned to this bin (2):
- PGSC0003DMG400029008
- Sotub01g019370

MapMan bin: Photosynthesis > photophosphorylation > chlororespiration > NADH dehydrogenase-like (NDH) complex > membrane subcomplex M > component *(NdhF)
Identifier: 1.1.8.1.1.6
Parent bin: Photosynthesis > photophosphorylation > chlororespiration > NADH dehydrogenase-like (NDH) complex > membrane subcomplex M
